MapMan bin: Cell cycle organisation > mitosis and meiosis > sister chromatid separation > cohesin loading > adherin-recruiting kinase (CDC7)
Species: Cenchrus purpureus
Database: MapMan bin assignment (PLAZA 5.0)
Identifier: 13.3.4.2.2
Parent bin: Cell cycle organisation > mitosis and meiosis > sister chromatid separation > cohesin loading

Genes assigned to this bin (2):
- GWHGAORA028336
- GWHGAORA052774
